Transport, Outer Membrane Porin in Legionella israelensis Bercovier 4
Subsystem of EMBL GEMs Legionella israelensis Bercovier 4, a genome-scale metabolic model of Legionella israelensis Bercovier 4. It holds 61 reactions and 1 gene.
The model file names no subsystems; reactions are grouped by the subsystem or pathway that their identifiers have in BiGG, VMH, KEGG or MetaCyc, so a group may be only a fragment of its pathway.

reaction | equation | compartment | EC | gene rule | PMID
ACtex: Acetate transport via diffusion (extracellular to periplasm) | Acetate [extracellular space] <=> Acetate [periplasm] | several | - | WP_058501346.1 | -
ALAALAtex: D-alanyl-D-alanine (DalaDala) transport via diffusion (extracellular to periplasm) | D-Alanyl-D-alanine [extracellular space] <=> D-Alanyl-D-alanine [periplasm] | several | - | - | -
ANHGMtex: GlcNAc-anhMurNAc transport via diffusion (extracellular to periplasm) | N-Acetyl-D-glucosamine(anhydrous)N-Acetylmuramic acid [extracellular space] <=> N-Acetyl-D-glucosamine(anhydrous)N-Acetylmuramic acid [periplasm] | several | - | - | -
ASNtex: L-asparagine transport via diffusion (extracellular to periplasm) | L-Asparagine [extracellular space] <=> L-Asparagine [periplasm] | several | - | - | -
BUTtex: Butyrate transport via diffusion (extracellular to periplasm) | Butyrate (n-C4:0) [extracellular space] <=> Butyrate (n-C4:0) [periplasm] | several | - | WP_058501346.1 | -
CA2tex: Calcium (Ca+2) transport via diffusion (extracellular to periplasm) | Calcium [extracellular space] <=> Calcium [periplasm] | several | 3.6.3.8 | WP_058501346.1 | -
CD2tex: Cadmium (Cd+2) transport via diffusion (extracellular to periplasm) | Cadmium [extracellular space] <=> Cadmium [periplasm] | several | - | WP_058501346.1 | -
CGLYtex: L-Cysteinylglycine transport via diffusion (extracellular to periplasm) | Cys-Gly [extracellular space] <=> Cys-Gly [periplasm] | several | - | - | -
CLtex: Chloride (Cl-1) transport via diffusion (extracellular to periplasm) | Chloride [extracellular space] <=> Chloride [periplasm] | several | - | WP_058501346.1 | -
CO2tex: CO2 transport via diffusion (extracellular to periplasm) | CO2 [extracellular space] <=> CO2 [periplasm] | several | - | WP_058501346.1 | -
COBALT2tex: Cobalt (Co+2) transport via diffusion (extracellular to periplasm) | Co2+ [extracellular space] <=> Co2+ [periplasm] | several | - | WP_058501346.1 | -
CU2tex: Copper (Cu+2) transport via diffusion (extracellular to periplasm) | Cu2+ [extracellular space] <=> Cu2+ [periplasm] | several | - | WP_058501346.1 | -
CUtex: Copper (Cu+1) transport via diffusion (extracellular to periplasm) | Cu+ [extracellular space] <=> Cu+ [periplasm] | several | - | WP_058501346.1 | -
DALAtex: D-Alanine transport via diffusion (extracellular to periplasm) | D-Alanine [extracellular space] <=> D-Alanine [periplasm] | several | - | - | -
DCAtex: Decanoate transport via diffusion (extracellular to periplasm) | Decanoate (n-C10:0) [extracellular space] <=> Decanoate (n-C10:0) [periplasm] | several | - | - | -
ETOHtex: Ethanol transport via diffusion (extracellular to periplasm) | Ethanol [extracellular space] <=> Ethanol [periplasm] | several | - | WP_058501346.1 | -
FALDtex: Formaldehyde transport via diffusion (extracellular to periplasm) | Formaldehyde [extracellular space] <=> Formaldehyde [periplasm] | several | - | - | -
FE2tex: Iron (II) transport via diffusion (extracellular to periplasm) | Fe2+ [extracellular space] <=> Fe2+ [periplasm] | several | - | WP_058501346.1 | -
FE3tex: Iron (III) transport via diffusion (extracellular to periplasm) | Fe3+ [extracellular space] <=> Fe3+ [periplasm] | several | - | WP_058501346.1 | -
FORtex: Formate transport via diffusion (extracellular to periplasm) | Formate [extracellular space] <=> Formate [periplasm] | several | - | WP_058501346.1 | -
G3PCtex: Glycero-3-phosphocholine transport via diffusion (extracellular to periplasm) | Sn-Glycero-3-phosphocholine [extracellular space] <=> Sn-Glycero-3-phosphocholine [periplasm] | several | - | - | -
G3PItex: Glycero-3-phospho-1-inositol transport via diffusion (extracellular to periplasm) | Sn-Glycero-3-phospho-1-inositol [extracellular space] <=> Sn-Glycero-3-phospho-1-inositol [periplasm] | several | - | - | -
G3PStex: Glycerophosphserine transport via diffusion (extracellular to periplasm) | Glycerophosphoserine [extracellular space] <=> Glycerophosphoserine [periplasm] | several | - | - | -
GALtex: D-galactose transport via diffusion (extracellular to periplasm) | D-Galactose [extracellular space] <=> D-Galactose [periplasm] | several | - | - | -
GLCNtex: D-gluconate transport via diffusion (extracellular to periplasm) | D-Gluconate [extracellular space] <=> D-Gluconate [periplasm] | several | - | - | -
GLCtex: Glucose transport via diffusion (extracellular to periplasm) | D-Glucose [extracellular space] <=> D-Glucose [periplasm] | several | - | - | -
GLCURtex: D-glucuronat transport via diffusion (extracellular to periplasm) | D-Glucuronate [extracellular space] <=> D-Glucuronate [periplasm] | several | - | WP_058501346.1 | -
GLNtex: L-glutamine transport via diffusion (extracellular to periplasm) | L-Glutamine [extracellular space] <=> L-Glutamine [periplasm] | several | - | - | -
GLYC2Ptex: Glycerol-2-phosphate transport via diffusion (extracellular to periplasm) | Glycerol 2-phosphate [extracellular space] <=> Glycerol 2-phosphate [periplasm] | several | - | - | -
GLYCAtex: D-glycerate transport via diffusion (extracellular to periplasm) | (R)-Glycerate [extracellular space] <=> (R)-Glycerate [periplasm] | several | - | - | -
GLYCtex: Glycerol transport via diffusion (extracellular to periplasm) | Glycerol [extracellular space] <=> Glycerol [periplasm] | several | - | WP_058501346.1 | -
H2Otex: H2O transport via diffusion (extracellular to periplasm) | H2O [extracellular space] <=> H2O [periplasm] | several | - | WP_058501346.1 (can also be spontaneous) | -
H2Stex: H2s transport via diffusion (extracellular to periplasm) | Hydrogen sulfide [extracellular space] <=> Hydrogen sulfide [periplasm] | several | - | - | -
H2tex: Hydrogen transport via diffusion (extracellular to periplasm) | H2 [extracellular space] <=> H2 [periplasm] | several | - | WP_058501346.1 | -
Htex: Proton transport via diffusion (extracellular to periplasm) | H+ [extracellular space] <=> H+ [periplasm] | several | - | WP_058501346.1 | -
HXAtex: Hexanoate transport via diffusion (extracellular to periplasm) | Hexanoate (n-C6:0) [extracellular space] <=> Hexanoate (n-C6:0) [periplasm] | several | - | - | -
HYXNtex: Hypoxanthine transport via diffusion (extracellular to periplasm) | Hypoxanthine [extracellular space] <=> Hypoxanthine [periplasm] | several | - | WP_058501346.1 | -
ILEtex: L-isoleucine transport via diffusion (extracellular to periplasm) | L-Isoleucine [extracellular space] <=> L-Isoleucine [periplasm] | several | - | WP_058501346.1 | -
Ktex: Potassium transport via diffusion (extracellular to periplasm) | Potassium [extracellular space] <=> Potassium [periplasm] | several | - | WP_058501346.1 | -
LEUtex: L-leucine transport via diffusion (extracellular to periplasm) | L-Leucine [extracellular space] <=> L-Leucine [periplasm] | several | - | WP_058501346.1 | -
LYStex: L-lysine transport via diffusion (extracellular to periplasm) | L-Lysine [extracellular space] <=> L-Lysine [periplasm] | several | - | WP_058501346.1 | -
MEOHtex: Methanol transport via diffusion (extracellular to periplasm) | Methanol [extracellular space] <=> Methanol [periplasm] | several | - | WP_058501346.1 | -
MG2tex: Magnesium (Mg+2) transport via diffusion (extracellular to periplasm) | Magnesium [extracellular space] <=> Magnesium [periplasm] | several | - | WP_058501346.1 | -
MNtex: Manganese (Mn+2) transport via diffusion (extracellular to periplasm) | Mn2+ [extracellular space] <=> Mn2+ [periplasm] | several | - | WP_058501346.1 | -
N2Otex: Nitrious oxide transport via diffusion (extracellular to periplasm) | Nitrous oxide [extracellular space] <=> Nitrous oxide [periplasm] | several | - | - | -
NAtex: Sodium transport via diffusion (extracellular to periplasm) | Sodium [extracellular space] <=> Sodium [periplasm] | several | - | WP_058501346.1 | -
NH4tex: Ammonia transport via diffusion (extracellular to periplasm) | Ammonium [extracellular space] <=> Ammonium [periplasm] | several | - | WP_058501346.1 (can also be spontaneous) | -
NI2tex: Nickel transport via diffusion (extracellular to periplasm) | Nickel [extracellular space] <=> Nickel [periplasm] | several | - | WP_058501346.1 | -
NO2tex: Nitrite transport via diffusion (extracellular to periplasm) | Nitrite [extracellular space] <=> Nitrite [periplasm] | several | - | WP_058501346.1 | -
NO3tex: Nitrate transport via diffusion (extracellular to periplasm) | Nitrate [extracellular space] <=> Nitrate [periplasm] | several | - | WP_058501346.1 | -
OCTAtex: Octanoate transport via diffusion (extracellular to periplasm) | Octanoate (n-C8:0) [extracellular space] <=> Octanoate (n-C8:0) [periplasm] | several | - | - | -
PItex: Phosphate transport via diffusion (extracellular to periplasm) | Phosphate [extracellular space] <=> Phosphate [periplasm] | several | - | WP_058501346.1 | -
PPAtex: Propionate transport via diffusion | Propionate (n-C3:0) [extracellular space] <=> Propionate (n-C3:0) [periplasm] | several | - | WP_058501346.1 | -
PROGLYtex: L-Prolinylglycine transport via diffusion (extracellular to periplasm) | L-Prolinylglycine [extracellular space] <=> L-Prolinylglycine [periplasm] | several | - | - | -
PYDAMtex: Pyridoxamine transport via diffusion (extracellular) | Pyridoxamine [extracellular space] <=> Pyridoxamine [periplasm] | several | - | - | -
PYRtex: Pyruvate transport via diffusion (extracellular to periplasm) | Pyruvate [extracellular space] <=> Pyruvate [periplasm] | several | - | WP_058501346.1 | -
SO3tex: Sulfite transport via diffusion (extracellular to periplasm) | Sulfite [extracellular space] <=> Sulfite [periplasm] | several | - | WP_058501346.1 | -
SO4tex: Sulfate transport via diffusion (extracellular to periplasm) | Sulfate [extracellular space] <=> Sulfate [periplasm] | several | - | WP_058501346.1 | -
TSULtex: Thiosulfate transport via diffusion (extracellular to periplasm) | Thiosulfate [extracellular space] <=> Thiosulfate [periplasm] | several | - | WP_058501346.1 | -
VALtex: L-valine transport via diffusion (extracellular to periplasm) | L-Valine [extracellular space] <=> L-Valine [periplasm] | several | - | WP_058501346.1 | -
Zn2tex: Zinc (Zn+2) transport via diffusion (extracellular to periplasm) | Zinc [extracellular space] <=> Zinc [periplasm] | several | - | WP_058501346.1 | -